Gut microbiome atlas model msp_1607c: Vitamin B6 metabolism
Organism: unclassified Olsenella (metagenomic species pangenome msp_1607c)
3 reactions.
The model file names no subsystems; reactions are grouped by the subsystem or pathway that their identifiers have in BiGG, VMH, KEGG or MetaCyc, so a group may be only a fragment of its pathway.

1. ATP:pyridoxal 5'-phosphotransferase, EC 2.7.1.35
   ATP + Pyridoxal → ADP + Pyridoxal phosphate  (cytosol)

2. ATP:pyridoxal 5'-phosphotransferase, EC 2.7.1.35
   ATP + Pyridoxol → ADP + Pyridoxine phosphate  (cytosol)

3. ATP:pyridoxal 5'-phosphotransferase, EC 2.7.1.35
   ATP + PM → ADP + Pyridoxamine phosphate  (cytosol)